Transport reactions in the metabolic network rhea_BUCAI of Buchnera aphidicola subsp. Acyrthosiphon pisum (strain APS) (Acyrthosiphon pisum symbiotic bacterium)

- glycerol [generic compartment 1] <=> glycerol [generic compartment 2]. Genes: BU306
- H(+) (translocated) [generic compartment 1] + phosphate [generic compartment 1] <=> H(+) (translocated) [generic compartment 2] + phosphate [generic compartment 2]. Genes: BU587
- ABC-type Zn(2+) transporter: ADP [generic compartment 1] + Zn(2+) [generic compartment 1] + H(+) [generic compartment 1] + phosphate [generic compartment 1] <=> ATP [generic compartment 1] + Zn(2+) [generic compartment 2] + H2O [generic compartment 1]. Genes: BU318. EC 7.2.2.20
